A KEGG organism pathway
Organism: Burkholderia latens (Prokaryotes > Bacteria > Betaproteobacteria > Burkholderia)
The steps and any description are KEGG's general ones. This genome's genes are matched to them by orthology.

Reaction sequence 1:
(1) Acetyl-CoA + Oxaloacetate <=> Citrate. Citrate + CoA <=> Acetyl-CoA + H2O + Oxaloacetate (R00351, EC 2.3.3.1, 2.3.3.5). Catalysed by citrate synthase: WK25_12290, gltA (WK25_22290); 2-methylcitrate synthase: WK25_29020.
(2) Citrate <=> cis-Aconitate. Citrate <=> cis-Aconitate + H2O (R01325, EC 4.2.1.3). Catalysed by aconitate hydratase 2 / 2-methylisocitrate dehydratase: WK25_16940; aconitate hydratase A / 2-methylisocitrate dehydratase: acnA (WK25_22235).
(3) cis-Aconitate <=> Isocitrate. Isocitrate <=> cis-Aconitate + H2O (R01900, EC 4.2.1.3). Catalysed by aconitate hydratase 2 / 2-methylisocitrate dehydratase: WK25_16940; aconitate hydratase A / 2-methylisocitrate dehydratase: acnA.
(4) Isocitrate => Glyoxylate. Isocitrate <=> Succinate + Glyoxylate (R00479, EC 4.1.3.1). Catalysed by isocitrate/methylisocitrate lyase: WK25_09870, WK25_24790.
(5) Acetyl-CoA + Glyoxylate <=> (S)-Malate. (S)-Malate + CoA <=> Acetyl-CoA + H2O + Glyoxylate (R00472, EC 2.3.3.9). Catalysed by malate synthase: WK25_09890, WK25_29520.
(6) (S)-Malate <=> Oxaloacetate. (S)-Malate + NAD+ <=> Oxaloacetate + NADH + H+ (R00342, EC 1.1.1.37). Catalysed by malate dehydrogenase: WK25_22255.

Further reactions:
- Acetyl-CoA => Acetoacetyl-CoA. 2 Acetyl-CoA <=> CoA + Acetoacetyl-CoA (R00238, EC 2.3.1.9). Catalysed by acetyl-CoA C-acetyltransferase: WK25_08650, WK25_13365, WK25_17165, WK25_17825.
- Acetoacetyl-CoA => (R)-3-Hydroxybutanoyl-CoA. (R)-3-Hydroxybutanoyl-CoA + NADP+ <=> Acetoacetyl-CoA + NADPH + H+ (R01977, EC 1.1.1.36). Catalysed by acetoacetyl-CoA reductase: WK25_08645, WK25_13360, WK25_24525.
- 2-Phosphoglycolate => Glycolate. 2-Phosphoglycolate + H2O <=> Glycolate + Orthophosphate (R01334, EC 3.1.3.18). Catalysed by phosphoglycolate phosphatase: WK25_00115, WK25_05280, WK25_26645.
- Glycolate + Oxygen <=> Glyoxylate + Hydrogen peroxide (R00475, EC 1.1.3.15). Catalysed by glycolate dehydrogenase FAD-linked subunit: WK25_03505; glycolate dehydrogenase FAD-binding subunit: glcE (WK25_03500); glycolate dehydrogenase iron-sulfur subunit: glcF (WK25_03495).
- Hydrogen peroxide => Oxygen. 2 Hydrogen peroxide <=> Oxygen + 2 H2O (R00009, EC 1.11.1.6). Catalysed by catalase: WK25_02595, katE (WK25_16560), WK25_17065.
- Glyoxylate + L-Glutamate => 2-Oxoglutarate + Glycine. Glycine + 2-Oxoglutarate <=> Glyoxylate + L-Glutamate (R00372, EC 2.6.1.-). Catalysed by 2-aminoadipate transaminase: WK25_11480, WK25_20690.
- Glyoxylate => Glycine. L-Alanine + Glyoxylate <=> Pyruvate + Glycine (R00369, EC 2.6.1.-). Catalysed by 2-aminoadipate transaminase: WK25_11480, WK25_20690.
- Glycine => L-Serine. 5,10-Methylenetetrahydrofolate + Glycine + H2O <=> Tetrahydrofolate + L-Serine (R00945, EC 2.1.2.1). Catalysed by glycine hydroxymethyltransferase: glyA (WK25_03730), WK25_15875, glyA (WK25_20310), glyA (WK25_27625).
- Hydroxypyruvate => D-Glycerate. D-Glycerate + NAD+ <=> Hydroxypyruvate + NADH + H+ (R01388, EC 1.1.1.81). Catalysed by glyoxylate/hydroxypyruvate/2-ketogluconate reductase: WK25_05235, WK25_08435; glyoxylate/hydroxypyruvate reductase: WK25_14325, WK25_19195.
- Hydroxypyruvate => D-Glycerate. D-Glycerate + NADP+ <=> Hydroxypyruvate + NADPH + H+ (R01392, EC 1.1.1.79, 1.1.1.81). Catalysed by glyoxylate/hydroxypyruvate/2-ketogluconate reductase: WK25_05235, WK25_08435; glyoxylate/hydroxypyruvate reductase: WK25_14325, WK25_19195.
- Glycine => Ammonia. Glycine + Tetrahydrofolate + NAD+ <=> 5,10-Methylenetetrahydrofolate + Ammonia + CO2 + NADH + H+ (R01221, EC 1.4.1.27). Catalysed by glycine cleavage system P protein (glycine dehydrogenase): WK25_01990; dihydrolipoyl dehydrogenase: WK25_06230, WK25_07455, WK25_10345; glycine cleavage system T protein (aminomethyltransferase): WK25_01980; glycine cleavage system H protein: WK25_01985.
- Glyoxylate => 2-Hydroxy-3-oxopropanoate. 2 Glyoxylate <=> 2-Hydroxy-3-oxopropanoate + CO2 (R00013, EC 4.1.1.47). Catalysed by tartronate-semialdehyde synthase: WK25_09090.
- Oxalate => Formate. Oxalate <=> Formate + CO2 (R00522, EC 4.1.1.2). Catalysed by oxalate decarboxylase: WK25_25365.
- Formate <=> CO2. Formate + NAD+ <=> H+ + CO2 + NADH (R00519, EC 1.17.1.9). Catalysed by formate dehydrogenase major subunit: WK25_04865, WK25_16210, WK25_22490, WK25_22495; formate dehydrogenase iron-sulfur subunit: WK25_04870, WK25_22500; formate dehydrogenase subunit delta: WK25_04860; formate dehydrogenase subunit gamma: WK25_04875, WK25_22505.
- Glycolate <=> Glyoxylate. Glycolate + NADP+ <=> Glyoxylate + NADPH + H+ (R00465, EC 1.1.1.79). Catalysed by glyoxylate/hydroxypyruvate/2-ketogluconate reductase: WK25_05235, WK25_08435; glyoxylate/hydroxypyruvate reductase: WK25_14325, WK25_19195.
- Glycolate => Glyoxylate. Glycolate + Acceptor <=> Glyoxylate + Reduced acceptor (R00476, EC 1.1.99.14). Catalysed by glycolate dehydrogenase FAD-linked subunit: WK25_03505; glycolate dehydrogenase FAD-binding subunit: glcE; glycolate dehydrogenase iron-sulfur subunit: glcF.
- L-Glutamate => L-Glutamine. ATP + L-Glutamate + Ammonia <=> ADP + Orthophosphate + L-Glutamine (R00253, EC 6.3.1.2). Catalysed by glutamine synthetase: glnA (WK25_10415), WK25_10515, WK25_14490, WK25_26765.
- Hydroxypyruvate <=> 2-Hydroxy-3-oxopropanoate (R01394, EC 5.3.1.22). Catalysed by hydroxypyruvate isomerase: WK25_09095.
- D-Glycerate <=> 2-Hydroxy-3-oxopropanoate. D-Glycerate + NAD+ <=> 2-Hydroxy-3-oxopropanoate + NADH + H+ (R01745, EC 1.1.1.60). Catalysed by 2-hydroxy-3-oxopropionate reductase: WK25_09100.
- D-Glycerate <=> 2-Hydroxy-3-oxopropanoate. D-Glycerate + NADP+ <=> 2-Hydroxy-3-oxopropanoate + NADPH + H+ (R01747, EC 1.1.1.60). Catalysed by 2-hydroxy-3-oxopropionate reductase: WK25_09100.
- D-Glycerate => 2-Phospho-D-glycerate. D-Glycerate + ATP <=> 2-Phospho-D-glycerate + ADP (R08572, EC 2.7.1.165). Catalysed by glycerate 2-kinase: WK25_09365.
- Acetate => Acetyl-CoA. ATP + Acetate + CoA <=> AMP + Diphosphate + Acetyl-CoA (R00235, EC 6.2.1.1). Catalysed by acetyl-CoA synthetase: WK25_06590, WK25_10660, WK25_17835, WK25_18560, WK25_27095.
- 4-Hydroxy-2-oxoglutarate <=> Pyruvate + Glyoxylate (R00470, EC 4.1.3.42). Catalysed by 2-dehydro-3-deoxyphosphogluconate aldolase / (4S)-4-hydroxy-2-oxoglutarate aldolase: WK25_03170.
- N-Formylderivatives => Formate. N-Formyl-L-glutamate + H2O <=> Formate + L-Glutamate (R00525, EC 3.5.1.68). Catalysed by N-formylglutamate deformylase: WK25_10530.
- N-Formylderivatives => Formate. 10-Formyltetrahydrofolate + H2O <=> Formate + Tetrahydrofolate (R00944, EC 3.5.1.10). Catalysed by formyltetrahydrofolate deformylase: purU (WK25_13405), WK25_27570.
- N-Formylderivatives => Formate. L-Formylkynurenine + H2O <=> Formate + L-Kynurenine (R01959, EC 3.5.1.9). Catalysed by arylformamidase: WK25_12505.
- meso-Tartaric acid <=> 2-Hydroxy-3-oxosuccinate. meso-Tartaric acid + NAD+ <=> 2-Hydroxy-3-oxosuccinate + NADH + H+ (R02545, EC 1.1.1.93). Catalysed by tartrate dehydrogenase/decarboxylase / D-malate dehydrogenase: WK25_19540.
- (R,R)-Tartaric acid <=> 2-Hydroxy-3-oxosuccinate. (R,R)-Tartaric acid + NAD+ <=> 2-Hydroxy-3-oxosuccinate + NADH + H+ (R06180, EC 1.1.1.93). Catalysed by tartrate dehydrogenase/decarboxylase / D-malate dehydrogenase: WK25_19540.

Name of this pathway: Glyoxylate and dicarboxylate metabolism - Burkholderia latens
KEGG pathway blat00630
Class: Metabolism > Carbohydrate metabolism

Modules complete in this genome:
- Glyoxylate cycle (M00012)
- Glycine cleavage system (M00621)
